Nucleotide salvage pathway in Eggerthella lenta DSM 11767
Subsystem of AGORA2 Eggerthella lenta DSM 11767, a genome-scale metabolic model of Eggerthella lenta DSM 11767, version 2.01. It holds 3 reactions and 6 genes.

1. Guanine Phosphoribosyltransferase, EC 2.4.2.22, 2.4.2.7, 2.4.2.8
   Guanine + 5-Phospho-alpha-D-ribose 1-diphosphate => GMP + Diphosphate  (cytosol)
   Genes: Eggerthella_lenta_DSM11767.CDS.1741 or Eggerthella_lenta_DSM11767.CDS.1741_CDS

2. Hypoxanthine Phosphoribosyltransferase (Hypoxanthine), EC 2.4.2.8
   Hypoxanthine + 5-Phospho-alpha-D-ribose 1-diphosphate => IMP + Diphosphate  (cytosol)
   Genes: Eggerthella_lenta_DSM11767.CDS.1741_CDS or Eggerthella_lenta_DSM11767.CDS.1741

3. uracil phosphoribosyltransferase, EC 2.4.2.9
   5-Phospho-alpha-D-ribose 1-diphosphate + uracil => Diphosphate + UMP  (cytosol)
   Genes: (Eggerthella_lenta_DSM11767.CDS.1329_CDS or Eggerthella_lenta_DSM11767.CDS.1329) and (Eggerthella_lenta_DSM11767.CDS.674_CDS or Eggerthella_lenta_DSM11767.CDS.1329_CDS or Eggerthella_lenta_DSM11767.CDS.674 or Eggerthella_lenta_DSM11767.CDS.1329)